Organism: Bifidobacterium mellis. Proteins placed by automatic annotation (unreviewed entries).

Member: coproporphyrin ferrochelatase (EC 4.99.1.9). Genes: hemH (JF70_07970, A0A0F4KTX6)
  Fe-coproporphyrin III + 2 H(+) = coproporphyrin III + Fe(2+) [RHEA:49572]

Pathway: protoheme biosynthesis (porphyrin-containing compound metabolism) in Bifidobacterium mellis.
